AGORA2 Rothia dentocariosa M567: Histidine metabolism
Organism: Rothia dentocariosa M567
6 reactions and 7 genes.

1. formimidoylglutamase, EC 3.5.3.8
   N-Formimidoyl-L-glutamate + H2O + H+ -> Formamide + L-glutamate  (cytosol)
   Genes: HMPREF0734_RS08100

2. histidinol-phosphatase, EC 3.1.3.15
   H2O + L-Histidinol phosphate -> L-Histidinol + phosphate  (cytosol)
   Genes: 563032.4.1065_12.peg

3. Imidazole Acetaldeyde Dehydrogenase, EC 1.2.1.3
   H2O + imidazole-4-acetaldehyde + NAD+ -> 2 H+ + imidazol-4-ylacetate + NADH  (cytosol)
   Genes: HMPREF0734_RS08545 or WP_004006135.1

4. N-Formyl-L-aspartate amidohydrolase
   H2O + N-Formyl-L-aspartate <-> L-aspartate + Formate  (cytosol)
   Genes: HMPREF0734_RS00590

5. 1-(5-phosphoribosyl)-5-[(5-phosphoribosylamino)methylideneamino)imidazole-4-carboxamide isomerase, EC 5.3.1.16
   1-(5-Phosphoribosyl)-5-[(5-phosphoribosylamino)methylideneamino]imidazole-4-carboxamide <-> 5-[(5-phospho-1-deoxyribulos-1-ylamino)methylideneamino]-1-(5-phosphoribosyl)imidazole-4-carboxamide  (cytosol)
   Genes: 563032.4.1866_6.peg

6. Imidazole-glycerol-3-phosphate synthase, EC 2.4.2.-
   L-glutamine + 5-[(5-phospho-1-deoxyribulos-1-ylamino)methylideneamino]-1-(5-phosphoribosyl)imidazole-4-carboxamide -> 5-Amino-1-(5-Phospho-D-ribosyl)imidazole-4-carboxamide + D-erythro-1-(Imidazol-4-yl)glycerol 3-phosphate + L-glutamate + H+  (cytosol)
   Genes: 563032.4.1864_7.peg

Genes: HMPREF0734_RS08100, 563032.4.1065_12.peg, 563032.4.1864_7.peg, HMPREF0734_RS08545, WP_004006135.1, HMPREF0734_RS00590, 563032.4.1866_6.peg